Tricarboxylic acid cycle in Butyricimonas faecalis

Class: Carbohydrate metabolism. Proteins placed by automatic annotation (unreviewed entries).

Sub-pathway: isocitrate from oxaloacetate
Step 2 of 2: aconitate hydratase (EC 4.2.1.3). Genes: D8S85_02665 (A0A3S9VPT2)
  citrate = D-threo-isocitrate [RHEA:10336]
